One subsystem of 16bestgem Nannochloropsis gaditana, a genome-scale metabolic model of Microchloropsis gaditana: 3 reactions and 21 genes.

reaction | equation | compartment | EC | gene rule | PMID
farnesyl pyrophosphate synthase | prenyl diphosphate + 3-methylbut-3-en-1-yl diphosphate -> geranyl diphosphate + diphosphate | cytosol | - | (Naga_100052g15) or (Naga_100092g12) or (Naga_100019g42) or (Naga_100072g15) or (Naga_100002g113) or (Naga_100011g94) or (Naga_100556g2) or (Naga_100093g4) or (Naga_100004g170) or (Naga_100014g62) or (Naga_100014g71) or (Naga_100306g7) or (Naga_100072g15 and Naga_100004g170) or (Naga_100123g4) or (Naga_100205g11) or (Naga_100323g4) or (Naga_100087g8) or (Naga_100225g6) or (Naga_100023g39) or (Naga_101224g2 and Naga_100989g1) or (Naga_100813g4) | -
farnesyl pyrophosphate synthase | geranyl diphosphate + 3-methylbut-3-en-1-yl diphosphate -> (2E,6E)-farnesyl diphosphate + diphosphate | cytosol | - | (Naga_100019g42) or (Naga_100052g15) or (Naga_100002g113) or (Naga_100813g4) | -
geranylgeranyl pyrophosphate synthase | (2E,6E)-farnesyl diphosphate + 3-methylbut-3-en-1-yl diphosphate -> geranylgeranyl diphosphate + diphosphate | cytosol | - | (Naga_100002g113) or (Naga_100556g2) or (Naga_100093g4) or (Naga_100014g62) or (Naga_100014g71) or (Naga_100052g15) | -

Genes: Naga_100002g113, Naga_100556g2, Naga_100093g4, Naga_100014g62, Naga_100014g71, Naga_100052g15, Naga_100019g42, Naga_100813g4, Naga_100092g12, Naga_100072g15, Naga_100011g94, Naga_100004g170, Naga_100306g7, Naga_100123g4, Naga_100205g11, Naga_100323g4, Naga_100087g8, Naga_100225g6, Naga_100023g39, Naga_101224g2, Naga_100989g1

Subsystem: stellatic acid biosynthesis